23S rRNA modification in Candidatus Korarchaeum cryptofilum OPF8

Genome GCF_000019605.1 (Other_Archaea); 2 of 12 orthologous groups present.

- RlmK, 23S rRNA G2069 N7-methylase RlmK or C1962 C5-methylase RlmI (COG1092; EC 2.1.1.264): KCR_RS05535 (WP_012309714.1, 387 aa)
- RlmL, 23S rRNA G2445 N2-methylase RlmL (COG0116; EC 2.1.1.173): KCR_RS03400 (WP_012309311.1, 364 aa)
Not found in this genome: RlmE (COG0293), RlmF (COG3129), RlmH (COG1576), RlmJ (COG2961), RlmM (COG2933), RlmN (COG0820), RlhA (COG0826), RluA (COG0564), MrnC (COG1939), YhaM (COG3481)
